One subsystem of AGORA2 Enterococcus faecalis ERR2221315, a genome-scale metabolic model of Enterococcus faecalis ERR2221315, version 2.01: 30 reactions and 37 genes.

reaction | equation | compartment | EC | gene rule | PMID
6-phospho-beta-glucosidase | H2O + Salicin 6-phosphate → 2-(Hydroxymethyl)phenol + D-Glucose 6-phosphate | cytosol | 3.2.1.86 | ERR2221315.contigs.RAST.CDS.1487 or ERR2221315.contigs.RAST.CDS.188 or ERR2221315.contigs.RAST.CDS.2088 or ERR2221315.contigs.RAST.CDS.2107 or ERR2221315.contigs.RAST.CDS.1290 or ERR2221315.contigs.RAST.CDS.1931 or ERR2221315.contigs.RAST.CDS.2087 | -
alpha-D-Glucose 6-phosphate ketol-isomerase | D-Glucose 6-phosphate ⇌ beta-D-glucose 6-phosphate | cytosol | 5.3.1.9 | ERR2221315.contigs.RAST.CDS.181 | -
beta-D-Glucose 6-phosphate ketol-isomerase | beta-D-glucose 6-phosphate ⇌ D-Fructose 6-phosphate | cytosol | 5.3.1.9 | ERR2221315.contigs.RAST.CDS.181 | -
Phosphofructokinase | ATP + D-Fructose 6-phosphate → ADP + D-Fructose 1,6-bisphosphate + H+ | cytosol | 2.7.1.11 | ERR2221315.contigs.RAST.CDS.609 | -
Fructose-Bisphosphate Aldolase | D-Fructose 1,6-bisphosphate ⇌ Dihydroxyacetone phosphate + Glyceraldehyde 3-phosphate | cytosol | 4.1.2.13 | ERR2221315.contigs.RAST.CDS.1861 | -
Triose-Phosphate Isomerase | Dihydroxyacetone phosphate ⇌ Glyceraldehyde 3-phosphate | cytosol | 5.3.1.1 | ERR2221315.contigs.RAST.CDS.2463 | -
Glyceraldehyde-3-Phosphate Dehydrogenase | Glyceraldehyde 3-phosphate + NAD+ + phosphate ⇌ 3-Phospho-D-glyceroyl phosphate + H+ + NADH | cytosol | 1.2.1.12, 1.2.1.59 | ERR2221315.contigs.RAST.CDS.1566 or ERR2221315.contigs.RAST.CDS.2465 | -
Phosphoglycerate Kinase | 3-Phospho-D-glycerate + ATP ⇌ 3-Phospho-D-glyceroyl phosphate + ADP | cytosol | 2.7.2.3 | ERR2221315.contigs.RAST.CDS.2464 | -
Fructose-Bisphosphatase | D-Fructose 1,6-bisphosphate + H2O → D-Fructose 6-phosphate + phosphate | cytosol | 3.1.3.11 | ERR2221315.contigs.RAST.CDS.165 | -
Glucose-6-Phosphate Isomerase | D-Glucose 6-phosphate ⇌ D-Fructose 6-phosphate | cytosol | 5.3.1.9 | ERR2221315.contigs.RAST.CDS.181 | -
phosphoglucomutase | beta D-Glucose 1-phosphate ⇌ beta-D-glucose 6-phosphate | cytosol | 5.4.2.2 | ERR2221315.contigs.RAST.CDS.2713 or ERR2221315.contigs.RAST.CDS.1172 | -
Phosphoglucomutase | D-Glucose 1-phosphate ⇌ D-Glucose 6-phosphate | cytosol | 5.4.2.2, 5.4.2.5, 5.4.2.8 | - | -
Salicin 6 phosphate glucohydrolase | H2O + Salicin 6-phosphate → 2-(Hydroxymethyl)phenol + beta-D-glucose 6-phosphate | cytosol | 3.2.1.86 | ERR2221315.contigs.RAST.CDS.1487 or ERR2221315.contigs.RAST.CDS.188 or ERR2221315.contigs.RAST.CDS.2088 or ERR2221315.contigs.RAST.CDS.2087 or ERR2221315.contigs.RAST.CDS.2107 or ERR2221315.contigs.RAST.CDS.1931 or ERR2221315.contigs.RAST.CDS.1290 | -
Arbutin 6-phosphate glucohydrolase | Arbutin 6-phosphate + H2O → D-Glucose 6-phosphate + Hydroquinone | cytosol | 3.2.1.86 | ERR2221315.contigs.RAST.CDS.1290 or ERR2221315.contigs.RAST.CDS.2107 or ERR2221315.contigs.RAST.CDS.1931 or ERR2221315.contigs.RAST.CDS.2087 or ERR2221315.contigs.RAST.CDS.1487 or ERR2221315.contigs.RAST.CDS.188 or ERR2221315.contigs.RAST.CDS.2088 | -
Arbutin 6-phosphate glucohydrolase | Arbutin 6-phosphate + H2O → beta-D-glucose 6-phosphate + Hydroquinone | cytosol | 3.2.1.86 | ERR2221315.contigs.RAST.CDS.1487 or ERR2221315.contigs.RAST.CDS.188 or ERR2221315.contigs.RAST.CDS.2088 or ERR2221315.contigs.RAST.CDS.2107 or ERR2221315.contigs.RAST.CDS.1290 or ERR2221315.contigs.RAST.CDS.1931 or ERR2221315.contigs.RAST.CDS.2087 | -
Acetyl Coenzyme A Synthetase | Acetate + ATP + CoA → Acetyl-CoA + AMP + Diphosphate | cytosol | 6.2.1.1 | - | -
pyruvate dehydrogenase (dihydrolipoamide) reversible | S-Acetyldihydrolipoamide + CoA ⇌ Acetyl-CoA + dihydrolipoamide | cytosol | 2.3.1.12 | ERR2221315.contigs.RAST.CDS.2047 | -
pyruvate dehydrogenase (dihydrolipoamide dehydrogenase) | dihydrolipoamide + NAD+ → H+ + lipoamide + NADH | cytosol | 1.8.1.4 | ERR2221315.contigs.RAST.CDS.1436 or ERR2221315.contigs.RAST.CDS.2048 or ERR2221315.contigs.RAST.CDS.15 | -
alcohol dehydrogenase (ethanol) | Ethanol + NAD+ ⇌ Acetaldehyde + H+ + NADH | cytosol | 1.1.1.1, 1.1.1.71 | ERR2221315.contigs.RAST.CDS.2658 or ERR2221315.contigs.RAST.CDS.1460 | -
6-phospho-beta-glucosidase | 6-Phospho-beta-D-glucosyl-(1,4)-D-glucose + H2O → D-Glucose 6-phosphate + D-glucose | cytosol | 3.2.1.86 | ERR2221315.contigs.RAST.CDS.1487 or ERR2221315.contigs.RAST.CDS.2088 or ERR2221315.contigs.RAST.CDS.188 or ERR2221315.contigs.RAST.CDS.2107 or ERR2221315.contigs.RAST.CDS.1931 or ERR2221315.contigs.RAST.CDS.1290 or ERR2221315.contigs.RAST.CDS.2087 | -
aldose 1-epimerase (glucose), reversible | beta D-glucose ⇌ D-glucose | cytosol | 5.1.3.3 | ERR2221315.contigs.RAST.CDS.2712 or ERR2221315.contigs.RAST.CDS.21 | -
Hexokinase (D-Glucose:ATP) | ATP + D-glucose → ADP + D-Glucose 6-phosphate + H+ | cytosol | 2.7.1.1, 2.7.1.2 | ERR2221315.contigs.RAST.CDS.253 | -
Enolase | D-Glycerate 2-phosphate ⇌ H2O + Phosphoenolpyruvate | cytosol | 4.2.1.11 | ERR2221315.contigs.RAST.CDS.2462 | -
Pyruvate Kinase | ADP + H+ + Phosphoenolpyruvate → ATP + Pyruvate | cytosol | 2.7.1.40 | ERR2221315.contigs.RAST.CDS.610 | -
L-Lactate Dehydrogenase | L-lactate + NAD+ ⇌ H+ + NADH + Pyruvate | cytosol | 1.1.1.27 | ERR2221315.contigs.RAST.CDS.807 or ERR2221315.contigs.RAST.CDS.761 | -
Pyruvate,phosphate dikinase. | ATP + phosphate + Pyruvate → AMP + H+ + Phosphoenolpyruvate + Diphosphate | cytosol | 2.7.9.1 | ERR2221315.contigs.RAST.CDS.588 | -
fructose-1-phosphate kinase | ATP + D-Fructose 1-phosphate → ADP + D-Fructose 1,6-bisphosphate + H+ | cytosol | 2.7.1.56 | (ERR2221315.contigs.RAST.CDS.623 or ERR2221315.contigs.RAST.CDS.62 or ERR2221315.contigs.RAST.CDS.1589) and (ERR2221315.contigs.RAST.CDS.1623 or ERR2221315.contigs.RAST.CDS.1589) | -
ATPD-glucose 6-phosphotransferase | ATP + beta D-glucose → ADP + beta-D-glucose 6-phosphate + H+ | cytosol | 2.7.1.1 | ERR2221315.contigs.RAST.CDS.253 | -
Phosphofructokinase | ATP + D-Tagatose 6-phosphate → ADP + H+ + D-Tagatose 1,6-biphosphate | cytosol | 2.7.1.11 | ((ERR2221315.contigs.RAST.CDS.1623 or ERR2221315.contigs.RAST.CDS.1589) and (ERR2221315.contigs.RAST.CDS.62 or ERR2221315.contigs.RAST.CDS.623 or ERR2221315.contigs.RAST.CDS.1589)) or ERR2221315.contigs.RAST.CDS.609 | -
Phosphoglycerate Mutase | D-Glycerate 2-phosphate ⇌ 3-Phospho-D-glycerate | cytosol | 5.4.2.1, 5.4.2.11, 5.4.2.12 | ERR2221315.contigs.RAST.CDS.863 or ERR2221315.contigs.RAST.CDS.81 | -

Genes: ERR2221315.contigs.RAST.CDS.1487, ERR2221315.contigs.RAST.CDS.188, ERR2221315.contigs.RAST.CDS.2088, ERR2221315.contigs.RAST.CDS.2107, ERR2221315.contigs.RAST.CDS.1290, ERR2221315.contigs.RAST.CDS.1931, ERR2221315.contigs.RAST.CDS.2087, ERR2221315.contigs.RAST.CDS.2658, ERR2221315.contigs.RAST.CDS.1460, ERR2221315.contigs.RAST.CDS.2462, ERR2221315.contigs.RAST.CDS.1861, ERR2221315.contigs.RAST.CDS.165, ERR2221315.contigs.RAST.CDS.623, ERR2221315.contigs.RAST.CDS.62, ERR2221315.contigs.RAST.CDS.1589, ERR2221315.contigs.RAST.CDS.1623, ERR2221315.contigs.RAST.CDS.181, ERR2221315.contigs.RAST.CDS.2712, ERR2221315.contigs.RAST.CDS.21, ERR2221315.contigs.RAST.CDS.1566, ERR2221315.contigs.RAST.CDS.2465, ERR2221315.contigs.RAST.CDS.253, ERR2221315.contigs.RAST.CDS.807, ERR2221315.contigs.RAST.CDS.761, ERR2221315.contigs.RAST.CDS.2047, ERR2221315.contigs.RAST.CDS.1436, ERR2221315.contigs.RAST.CDS.2048, ERR2221315.contigs.RAST.CDS.15, ERR2221315.contigs.RAST.CDS.609, ERR2221315.contigs.RAST.CDS.2464, ERR2221315.contigs.RAST.CDS.863, ERR2221315.contigs.RAST.CDS.81, ERR2221315.contigs.RAST.CDS.2713, ERR2221315.contigs.RAST.CDS.1172, ERR2221315.contigs.RAST.CDS.588, ERR2221315.contigs.RAST.CDS.610, ERR2221315.contigs.RAST.CDS.2463

Subsystem: Glycolysis/gluconeogenesis